A KEGG organism pathway
Organism: Ectopseudomonas oleovorans (Prokaryotes > Bacteria > other Gammaproteobacteria > Ectopseudomonas)
Projected from a reference pathway through KEGG orthologs, so not all of it need apply to this organism.

## Genes
  rpoB (BN5_3703): DNA-directed RNA polymerase beta chain [K03043; EC 2.7.7.6]
  rpoC (BN5_3702): RNA polymerase beta' subunit [K03046; EC 2.7.7.6]
  rpoA (BN5_3671): DNA-directed RNA polymerase, alpha subunit [K03040; EC 2.7.7.6]
  rpoZ (BN5_4218): DNA-directed RNA polymerase, omega subunit [K03060; EC 2.7.7.6]

The pathway described above: RNA polymerase - Ectopseudomonas oleovorans
KEGG pathway ppse03020
Class: Genetic Information Processing > Transcription
